Organism: Salipaludibacillus neizhouensis. Proteins placed by automatic annotation (unreviewed entries).

Sub-pathway: L-glutamate 5-semialdehyde from L-glutamate
Step 1 of 2: glutamate 5-kinase (EC 2.7.2.11). Genes: proB (CR203_10995, A0A3A9K3Y1), proB (CR203_04575, A0A3A9KY88)
  L-glutamate + ATP = L-glutamyl 5-phosphate + ADP [RHEA:14877]
Step 2 of 2: glutamate-5-semialdehyde dehydrogenase (EC 1.2.1.41). Genes: proA (CR203_10990, A0A3A9K6I4)
  L-glutamate 5-semialdehyde + phosphate + NADP(+) = L-glutamyl 5-phosphate + NADPH + H(+) [RHEA:19541]

Sub-pathway: L-glutamate 5-semialdehyde from L-ornithine
Step 1 of 1: ornithine aminotransferase (EC 2.6.1.13). Genes: rocD (CR203_22450, A0A3A9K3P9)
  a 2-oxocarboxylate + L-ornithine = L-glutamate 5-semialdehyde + an L-alpha-amino acid [RHEA:13877]

Sub-pathway: L-proline from L-glutamate 5-semialdehyde
Step 1 of 1: pyrroline-5-carboxylate reductase (EC 1.5.1.2). Genes: proC (CR203_13215, A0A3A9K112), proC (CR203_12510, A0A3A9K2E4)
  L-proline + NAD(+) = (S)-1-pyrroline-5-carboxylate + NADH + 2 H(+) [RHEA:14105]
  L-proline + NADP(+) = (S)-1-pyrroline-5-carboxylate + NADPH + 2 H(+) [RHEA:14109]
Step 1 of 1: pyrroline-5-carboxylate reductase (EC 1.5.1.2). Genes: proC (CR203_01835, A0A3A9KDI8)
  L-proline + NADP(+) = (S)-1-pyrroline-5-carboxylate + NADPH + 2 H(+) [RHEA:14109]
  L-proline + NAD(+) = (S)-1-pyrroline-5-carboxylate + NADH + 2 H(+) [RHEA:14105]

Pathway: L-proline biosynthesis (amino-acid biosynthesis) in Salipaludibacillus neizhouensis.
